A KEGG organism pathway
Organism: Dinoroseobacter shibae (Prokaryotes > Bacteria > Alphaproteobacteria > Dinoroseobacter)
Genes are placed on KEGG's reference pathway by orthology. The organism may not use every step.

Reactions:
* UDP-glucose => UDP-glucuronate. UDP-glucose + H2O + 2 NAD+ <=> UDP-glucuronate + 2 NADH + 2 H+ (R00286, EC 1.1.1.22). Catalysed by UDPglucose 6-dehydrogenase: ugd (Dshi_3861).
* D-Glucuronolactone <=> D-Glucarate. D-Glucuronolactone + NAD+ + 2 H2O <=> D-Glucarate + NADH + H+ (R02957, EC 1.2.1.3). Catalysed by aldehyde dehydrogenase (NAD+): ald (Dshi_3017), puuC (Dshi_3021), Dshi_1430.
* 2,5-Dioxopentanoate <=> 2-Oxoglutarate. 2,5-Dioxopentanoate + NADP+ + H2O <=> 2-Oxoglutarate + NADPH + H+ (R00264, EC 1.2.1.26, 1.2.1.3). Catalysed by aldehyde dehydrogenase (NAD+): ald, puuC, Dshi_1430; 2,5-dioxopentanoate dehydrogenase: aldH1 (Dshi_2442).
* L-Lyxonate => 2-Dehydro-3-deoxy-L-arabinonate. L-Lyxonate <=> 2-Dehydro-3-deoxy-L-arabinonate + H2O (R12761, EC 4.2.1.176). Catalysed by L-lyxonate dehydratase: Dshi_2447.
* 2-Dehydro-3-deoxy-L-arabinonate <=> 2,5-Dioxopentanoate. 2-Dehydro-3-deoxy-L-arabinonate <=> 2,5-Dioxopentanoate + H2O (R02278, EC 4.2.1.43). Catalysed by 2-keto-3-deoxy-L-arabinonate dehydratase: Dshi_2446.

Compounds on the reference map, across all species:
Pyruvate; 2-Oxoglutarate; UDP-glucose; Ascorbate; GDP-mannose; myo-Inositol; UDP-glucuronate; D-Glucuronate; D-Arabinose; D-Xylulose 5-phosphate; L-Arabinose; D-Galacturonate; 2,5-Dioxopentanoate; L-Arabinonate; D-Tagaturonate; UDP-D-galacturonate; 3-Dehydro-L-gulonate; D-Arabinono-1,4-lactone; 5-Dehydro-4-deoxy-D-glucarate; 2-Dehydro-3-deoxy-L-arabinonate; L-Gulonate; D-Glucarate; D-Arabinonate; D-Galactarate; L-Gulono-1,4-lactone; Monodehydroascorbate; L-Ribulose 5-phosphate; L-Arabinono-1,4-lactone; L-Galactono-1,4-lactone; 2-Hydroxy-3-oxopropanoate; Threonate; L-Galactose; GDP-L-galactose; D-Glucuronolactone; beta-D-Glucuronoside; 3-Dehydro-L-threonate; L-xylo-Hexulonolactone; L-Xylulose 5-phosphate; 2-Dehydro-3-deoxy-D-xylonate; 2-Dehydro-3-deoxy-D-glucarate; 1-Phospho-alpha-D-galacturonate; (4R,5S)-4,5,6-Trihydroxy-2,3-dioxohexanoate; D-Glucuronate 1-phosphate; L-Xylonate; L-Lyxonate; Dehydroascorbate; Dehydro-D-arabinono-1,4-lactone; 3-Dehydro-L-gulonate 6-phosphate; L-Gulose; L-Gulose 1-phosphate; GDP-L-gulose; beta-L-Galactose 1-phosphate; L-Galactonate; L-Ascorbate 6-phosphate; D-Galactaro-1,5-lactone; D-Galactaro-1,4-lactone; L-Galactono-1,5-lactone

The pathway described above: Ascorbate and aldarate metabolism - Dinoroseobacter shibae
KEGG pathway dsh00053
Class: Metabolism > Carbohydrate metabolism

Related pathways:
* Citrate cycle (TCA cycle); Pentose and glucuronate interconversions; Fructose and mannose metabolism; Amino sugar and nucleotide sugar metabolism; Glyoxylate and dicarboxylate metabolism
